Glycolysis / Gluconeogenesis in Photobacterium profundum SS9
Subsystem of EMBL GEMs Photobacterium profundum SS9, a genome-scale metabolic model of Photobacterium profundum SS9. It holds 23 reactions and 31 genes.
The model file names no subsystems; reactions are grouped by the subsystem or pathway that their identifiers have in BiGG, VMH, KEGG or MetaCyc, so a group may be only a fragment of its pathway.

1. Enolase, EC 4.2.1.11
   D-Glycerate 2-phosphate <-> H2O + Phosphoenolpyruvate  (cytosol)
   Genes: WP_011219654.1

2. Pyruvate kinase, EC 2.7.1.40
   ADP + H+ + Phosphoenolpyruvate -> ATP + Pyruvate  (cytosol)
   Genes: WP_011217217.1 or WP_011217938.1 or WP_041394406.1

3. Pyruvate dehydrogenase, EC 2.3.1.12
   CoA + NAD+ + Pyruvate -> Acetyl-CoA + CO2 + NADH  (cytosol)
   Genes: WP_011219754.1 and WP_011219755.1 and WP_011219756.1

4. Pyruvate-ferredoxin oxidoreductase, EC 1.2.7.1, 1.2.7.11
   CoA + Pyruvate + 2 Oxidized ferredoxin -> Acetyl-CoA + CO2 + H+ + 2 Reduced ferredoxin  (cytosol)
   Genes: WP_011218690.1

5. Phosphoenolpyruvate synthase, EC 2.7.9.2
   ATP + H2O + Pyruvate -> AMP + 2 H+ + Phosphoenolpyruvate + Phosphate  (cytosol)
   Genes: WP_011218467.1

6. Glucose 6 phosphate isomerase, EC 5.3.1.9
   Beta D glucose 6 phosphate <-> D-Fructose 6-phosphate  (cytosol)

7. Phosphofructokinase, EC 2.7.1.11
   ATP + D-Fructose 6-phosphate -> ADP + D-Fructose 1,6-bisphosphate + H+  (cytosol)
   Genes: WP_011217049.1

8. Fructose-bisphosphate aldolase, EC 4.1.2.13
   D-Fructose 1,6-bisphosphate <-> Dihydroxyacetone phosphate + Glyceraldehyde 3-phosphate  (cytosol)
   Genes: WP_011219700.1

9. Triose-phosphate isomerase, EC 5.3.1.1
   Dihydroxyacetone phosphate <-> Glyceraldehyde 3-phosphate  (cytosol)
   Genes: WP_041393830.1

10. Glyceraldehyde-3-phosphate dehydrogenase, EC 1.2.1.59
   Glyceraldehyde 3-phosphate + NAD+ + Phosphate <-> 3-Phospho-D-glyceroyl phosphate + H+ + NADH  (cytosol)
   Genes: WP_011218440.1 or WP_011219260.1 or WP_041394365.1

11. Glyceraldehyde-3-phosphate dehydrogenase (NAD(P)+) (phosphorylating), EC 1.2.1.59
   3-Phospho-D-glyceroyl phosphate + H+ + NADPH -> Glyceraldehyde 3-phosphate + NADP+ + Phosphate  (cytosol)
   Genes: WP_041394365.1

12. Phosphoglycerate kinase, EC 2.7.2.3
   3-Phospho-D-glycerate + ATP <-> 3-Phospho-D-glyceroyl phosphate + ADP  (cytosol)
   Genes: WP_041394523.1

13. Fructose-bisphosphatase, EC 3.1.3.11
   D-Fructose 1,6-bisphosphate + H2O -> D-Fructose 6-phosphate + Phosphate  (cytosol)
   Genes: WP_011217055.1 or WP_041393853.1

14. Glucose-6-phosphate isomerase, EC 5.3.1.9
   D-Glucose 6-phosphate <-> D-Fructose 6-phosphate  (cytosol)
   Genes: WP_011219874.1

15. Phosphoglycerate mutase, EC 5.4.2.12
   D-Glycerate 2-phosphate <-> 3-Phospho-D-glycerate  (cytosol)
   Genes: WP_041393828.1 or WP_041394393.1

16. Glucose-6-phosphate phosphatase, EC 3.1.3.9
   D-Glucose 6-phosphate + H2O -> D-Glucose + Phosphate  (cytosol)
   Genes: WP_041394177.1

17. Hexokinase (D-glucose:ATP), EC 2.7.1.2
   ATP + D-Glucose -> ADP + D-Glucose 6-phosphate + H+  (cytosol)
   Genes: WP_011217774.1 or WP_011219005.1

18. 1,4-alpha-glucan branching enzyme (glycogen -> bglycogen), EC 2.4.1.18
   Glycogen -> Branching glycogen  (cytosol)
   Genes: WP_011221380.1

19. Glycogen phosphorylase, EC 2.4.1.1
   Branching glycogen + Phosphate -> D-Glucose 1-phosphate  (cytosol)
   Genes: WP_011221382.1

20. Glucose-1-phosphate adenylyltransferase, EC 2.7.7.27
   ATP + D-Glucose 1-phosphate + H+ -> ADPglucose + Diphosphate  (cytosol)
   Genes: WP_011220489.1

21. Glycogen synthase (ADPGlc), EC 2.4.1.21
   ADPglucose -> ADP + Glycogen + H+  (cytosol)
   Genes: WP_011217031.1 or WP_011220490.1

22. Glycogen phosphorylase
   Glycogen + Phosphate -> D-Glucose 1-phosphate  (cytosol)
   Genes: WP_011220501.1 or WP_011221380.1 or WP_011221382.1

23. Glycogen debranching enzyme (bglycogen -> glycogen), EC 2.4.1.18
   Branching glycogen -> Glycogen  (cytosol)
   Genes: WP_011220496.1